Glycolysis / Gluconeogenesis - Taeniopygia guttata (zebra finch)
KEGG pathway tgu00010
Organism: Taeniopygia guttata (zebra finch) (Eukaryotes > Animals > Birds > Passeriformes)
Projected from a reference pathway through KEGG orthologs, so not all of it need apply to this organism.
Class: Metabolism > Carbohydrate metabolism

Glycolysis is the process of converting glucose into pyruvate and generating small amounts of ATP (energy) and NADH (reducing power). It is a central pathway that produces important precursor metabolites: six-carbon compounds of glucose-6P and fructose-6P and three-carbon compounds of glycerone-P, glyceraldehyde-3P, glycerate-3P, phosphoenolpyruvate, and pyruvate. Acetyl-CoA, another important precursor metabolite, is produced by oxidative decarboxylation of pyruvate. When the enzyme genes of this pathway are examined in completely sequenced genomes, the reaction steps of three-carbon compounds from glycerone-P to pyruvate form a conserved core module, which is found in almost all organisms and which sometimes contains operon structures in bacterial genomes. Gluconeogenesis is a synthesis pathway of glucose from noncarbohydrate precursors. It is essentially a reversal of glycolysis with minor variations of alternative paths.

[Glycolysis (Embden-Meyerhof pathway), glucose => pyruvate (module M00001, complete in this genome)]
1) alpha-D-Glucose => alpha-D-Glucose 6-phosphate. ATP + alpha-D-Glucose <=> ADP + alpha-D-Glucose 6-phosphate (R01786, EC 2.7.1.1, 2.7.1.2). Catalysed by hexokinase: HK1 (100226456), HK3 (100220365), 101233732, 100232212; glucokinase: GCK (100222236). Alternatively: alpha-D-Glucose + ADP <=> alpha-D-Glucose 6-phosphate + AMP (R09085, EC 2.7.1.147). Catalysed by ADP-dependent glucokinase: ADPGK (100230242).
2) alpha-D-Glucose 6-phosphate <=> D-Fructose 6-phosphate (R13199, EC 5.3.1.9). Catalysed by glucose-6-phosphate isomerase: GPI (100231122).
3) D-Fructose 6-phosphate => D-Fructose 1,6-bisphosphate. ATP + D-Fructose 6-phosphate <=> ADP + D-Fructose 1,6-bisphosphate (R00756, EC 2.7.1.11). Catalysed by 6-phosphofructokinase 1: PFKP (100229947), PFKL (100220560), PFKM (101233004).
4) D-Fructose 1,6-bisphosphate <=> Glycerone phosphate + D-Glyceraldehyde 3-phosphate (R01068, EC 4.1.2.13). Catalysed by fructose-bisphosphate aldolase, class I: ALDOB (100227328), ALDOC (115497715).
5) Glycerone phosphate <=> D-Glyceraldehyde 3-phosphate. D-Glyceraldehyde 3-phosphate <=> Glycerone phosphate (R01015, EC 5.3.1.1). Catalysed by triosephosphate isomerase (TIM): TPI1 (100190753).
6) D-Glyceraldehyde 3-phosphate <=> 3-Phospho-D-glyceroyl phosphate. D-Glyceraldehyde 3-phosphate + Orthophosphate + NAD+ <=> 3-Phospho-D-glyceroyl phosphate + NADH + H+ (R01061, EC 1.2.1.12). Catalysed by glyceraldehyde 3-phosphate dehydrogenase (phosphorylating): GAPDH (100190636).
7) 3-Phospho-D-glyceroyl phosphate <=> 3-Phospho-D-glycerate. ATP + 3-Phospho-D-glycerate <=> ADP + 3-Phospho-D-glyceroyl phosphate (R01512, EC 2.7.2.3). Catalysed by phosphoglycerate kinase: PGK1 (100232264).
8) 3-Phospho-D-glycerate <=> 2-Phospho-D-glycerate. 2-Phospho-D-glycerate <=> 3-Phospho-D-glycerate (R01518, EC 5.4.2.11). Catalysed by 2,3-bisphosphoglycerate-dependent phosphoglycerate mutase: PGAM1 (101233932); bisphosphoglycerate/phosphoglycerate mutase: BPGM (100221163).
9) 2-Phospho-D-glycerate <=> Phosphoenolpyruvate. 2-Phospho-D-glycerate <=> Phosphoenolpyruvate + H2O (R00658, EC 4.2.1.11). Catalysed by enolase 1/2/3: ENO2 (100231650), ENO1 (100231891); enolase 4: ENO4 (100232072).
10) Phosphoenolpyruvate => Pyruvate. ATP + Pyruvate <=> ADP + Phosphoenolpyruvate (R00200, EC 2.7.1.40). Catalysed by pyruvate kinase: PKM (100218728).

[Gluconeogenesis, oxaloacetate => fructose-6P (module M00003, complete in this genome)]
1) Oxaloacetate => Phosphoenolpyruvate. GTP + Oxaloacetate <=> GDP + Phosphoenolpyruvate + CO2 (R00431, EC 4.1.1.32). Catalysed by phosphoenolpyruvate carboxykinase (GTP): PCK1 (100224850). Alternatively: ITP + Oxaloacetate <=> IDP + Phosphoenolpyruvate + CO2 (R00726, EC 4.1.1.32). Catalysed by phosphoenolpyruvate carboxykinase (GTP): PCK1.
2) Phosphoenolpyruvate <=> 2-Phospho-D-glycerate. Reaction R00658 (ENO2, ENO1, ENO4), as in step 9 of module M00001.
3) 2-Phospho-D-glycerate <=> 3-Phospho-D-glycerate. Reaction R01518 (PGAM1, BPGM), as in step 8 of module M00001.
4) 3-Phospho-D-glycerate <=> 3-Phospho-D-glyceroyl phosphate. Reaction R01512 (PGK1), as in step 7 of module M00001.
5) 3-Phospho-D-glyceroyl phosphate <=> D-Glyceraldehyde 3-phosphate. Reaction R01061 (GAPDH), as in step 6 of module M00001.
6) D-Glyceraldehyde 3-phosphate <=> Glycerone phosphate. Reaction R01015 (TPI1), as in step 5 of module M00001.
7) Glycerone phosphate + D-Glyceraldehyde 3-phosphate <=> D-Fructose 1,6-bisphosphate. Reaction R01068 (ALDOB, ALDOC), as in step 4 of module M00001.
8) D-Fructose 1,6-bisphosphate => D-Fructose 6-phosphate. D-Fructose 1,6-bisphosphate + H2O <=> D-Fructose 6-phosphate + Orthophosphate (R00762, EC 3.1.3.11). Catalysed by fructose-1,6-bisphosphatase I: FBP2 (100219012), FBP1 (100222802).

[Further reactions]
- Pyruvate + Thiamin diphosphate => 2-(alpha-Hydroxyethyl)thiamine diphosphate. Pyruvate + Thiamin diphosphate <=> 2-(alpha-Hydroxyethyl)thiamine diphosphate + CO2 (R00014, EC 1.2.4.1). Catalysed by pyruvate dehydrogenase E1 component subunit alpha: PDHA1 (100225079).
- 2-(alpha-Hydroxyethyl)thiamine diphosphate + Enzyme N6-(lipoyl)lysine <=> [Dihydrolipoyllysine-residue acetyltransferase] S-acetyldihydrolipoyllysine + Thiamin diphosphate (R03270, EC 1.2.4.1). Catalysed by pyruvate dehydrogenase E1 component subunit alpha: PDHA1.
- [Dihydrolipoyllysine-residue acetyltransferase] S-acetyldihydrolipoyllysine <=> Acetyl-CoA + Enzyme N6-(dihydrolipoyl)lysine. Acetyl-CoA + Enzyme N6-(dihydrolipoyl)lysine <=> CoA + [Dihydrolipoyllysine-residue acetyltransferase] S-acetyldihydrolipoyllysine (R02569, EC 2.3.1.12). Catalysed by pyruvate dehydrogenase E2 component (dihydrolipoyllysine-residue acetyltransferase): DLAT (100221470).
- Enzyme N6-(dihydrolipoyl)lysine <=> Enzyme N6-(lipoyl)lysine. Enzyme N6-(dihydrolipoyl)lysine + NAD+ <=> Enzyme N6-(lipoyl)lysine + NADH + H+ (R07618, EC 1.8.1.4). Catalysed by dihydrolipoyl dehydrogenase: DLD (100230199).
- alpha-D-Glucose <=> beta-D-Glucose (R01602, EC 5.1.3.3). Catalysed by aldose 1-epimerase: GALM (100231913).
- beta-D-Glucose => beta-D-Glucose 6-phosphate. ATP + beta-D-Glucose <=> ADP + beta-D-Glucose 6-phosphate (R01600, EC 2.7.1.1, 2.7.1.2). Catalysed by hexokinase: HK1, HK3, 101233732, 100232212; glucokinase: GCK.
- beta-D-Glucose <=> beta-D-Glucose 6-phosphate. beta-D-Glucose + ADP <=> beta-D-Glucose 6-phosphate + AMP (R09086, EC 2.7.1.147). Catalysed by ADP-dependent glucokinase: ADPGK.
- alpha-D-Glucose 6-phosphate => alpha-D-Glucose. alpha-D-Glucose 6-phosphate + H2O <=> alpha-D-Glucose + Orthophosphate (R01788, EC 3.1.3.9). Catalysed by glucose-6-phosphatase: G6PC2 (100219762), G6PC1 (101233861), G6PC3 (115490648).
- alpha-D-Glucose 6-phosphate <=> beta-D-Glucose 6-phosphate (R02739, EC 5.3.1.9). Catalysed by glucose-6-phosphate isomerase: GPI.
- alpha-D-Glucose 6-phosphate <=> beta-D-Fructose 6-phosphate (R02740, EC 5.3.1.9). Catalysed by glucose-6-phosphate isomerase: GPI.
- 3-Phospho-D-glyceroyl phosphate <=> 2,3-Bisphospho-D-glycerate (R01662, EC 5.4.2.4). Catalysed by bisphosphoglycerate/phosphoglycerate mutase: BPGM.
- 2,3-Bisphospho-D-glycerate <=> 3-Phospho-D-glycerate. 2,3-Bisphospho-D-glycerate + Protein histidine <=> 3-Phospho-D-glycerate + Protein N(tau)-phospho-L-histidine (R01516, EC 5.4.2.11). Catalysed by bisphosphoglycerate/phosphoglycerate mutase: BPGM.
- 2,3-Bisphospho-D-glycerate => 2-Phospho-D-glycerate. 2,3-Bisphospho-D-glycerate + H2O <=> 2-Phospho-D-glycerate + Orthophosphate (R09532, EC 3.1.3.80). Catalysed by multiple inositol-polyphosphate phosphatase / 2,3-bisphosphoglycerate 3-phosphatase: MINPP1 (100225117).
- Acetate => Acetyl-CoA. ATP + Acetate + CoA <=> AMP + Diphosphate + Acetyl-CoA (R00235, EC 6.2.1.1). Catalysed by acetyl-CoA synthetase: ACSS1 (100229569), ACSS2 (100224916).
- Acetaldehyde <=> Acetate. Acetaldehyde + NAD+ + H2O <=> Acetate + NADH + H+ (R00710, EC 1.2.1.3). Catalysed by aldehyde dehydrogenase (NAD+): ALDH2 (100217978); aldehyde dehydrogenase family 9 member A1: ALDH9A1 (100225645); aldehyde dehydrogenase family 7 member A1: ALDH7A1 (100223716).
- Acetaldehyde <=> Acetate. Acetaldehyde + NADP+ + H2O <=> Acetate + NADPH + H+ (R00711, EC 1.2.1.5). Catalysed by aldehyde dehydrogenase (NAD(P)+): 100232483.
- (S)-Lactate <=> Pyruvate. (S)-Lactate + NAD+ <=> Pyruvate + NADH + H+ (R00703, EC 1.1.1.27). Catalysed by L-lactate dehydrogenase: LDHB (100190454), LDHA (100223914).
- Ethanol <=> Acetaldehyde. Ethanol + NADP+ <=> Acetaldehyde + NADPH + H+ (R00746, EC 1.1.1.2). Catalysed by alcohol dehydrogenase (NADP+): AKR1A1 (100220342).
- Ethanol <=> Acetaldehyde. Ethanol + NAD+ <=> Acetaldehyde + NADH + H+ (R00754, EC 1.1.1.1). Catalysed by S-(hydroxymethyl)glutathione dehydrogenase / alcohol dehydrogenase: 100190137; alcohol dehydrogenase 1/7: 100222320, 100218703.
- D-Glucose 1-phosphate <=> alpha-D-Glucose 6-phosphate (R00959, EC 5.4.2.2). Catalysed by phosphoglucomutase: PGM1 (100222163); phosphoglucomutase / phosphopentomutase: PGM2 (100221811).

[Compounds on the reference map, across all species]
Pyruvate; Acetyl-CoA; D-Glucose; Acetate; Oxaloacetate; Thiamin diphosphate; Phosphoenolpyruvate; Acetaldehyde; D-Fructose 6-phosphate; D-Glucose 1-phosphate; Glycerone phosphate; D-Glyceraldehyde 3-phosphate; (S)-Lactate; 3-Phospho-D-glycerate; beta-D-Glucose; 3-Phospho-D-glyceroyl phosphate; alpha-D-Glucose; D-Fructose 1,6-bisphosphate; Ethanol; 2-Phospho-D-glycerate; alpha-D-Glucose 6-phosphate; 2,3-Bisphospho-D-glycerate; beta-D-Glucose 6-phosphate; Salicin; 2-(alpha-Hydroxyethyl)thiamine diphosphate; Arbutin; Arbutin 6-phosphate; Salicin 6-phosphate; Enzyme N6-(lipoyl)lysine; Enzyme N6-(dihydrolipoyl)lysine; [Dihydrolipoyllysine-residue acetyltransferase] S-acetyldihydrolipoyllysine

[Modules complete in this genome]
- Glycolysis, core module involving three-carbon compounds (M00002)
- Gluconeogenesis, oxaloacetate => fructose-6P (M00003)
- Glycolysis (Embden-Meyerhof pathway), glucose => pyruvate (M00001)

[Related pathways]
- Citrate cycle (TCA cycle); Pentose phosphate pathway; Starch and sucrose metabolism; Pyruvate metabolism; Propanoate metabolism
